Pathway: Efferocytosis - Dendrobium catenatum
KEGG pathway dct04148
Organism: Dendrobium catenatum (Eukaryotes > Plants > Monocots > Orchid family)
Derived from the reference map by orthology, which does not show that the pathway is active here.
Class: Cellular Processes > Transport and catabolism

Interactions and regulation (reference wiring, genes placed by orthology):
* Key: -> activation, -| inhibition, => induced expression, =| repressed expression, --- binding, -+- dissociation, ..> indirect effect, -/- lost interaction, ... state change.
* 110107120 [DRS2] group (110107120 [DRS2], 110108660 [DRS2], 110107121 [DRS2], 110105226 [DRS2], 110102901 [DRS2]) --- 110115332 [TMEM30] group (110115332 [TMEM30], 110103423 [TMEM30], 110098442 [TMEM30], 110116167 [TMEM30])
* 110107120 [DRS2] group ... Phosphatidylserine
* 110092817 [RAB5C]/110112640 [RAB5C] --- 110095570 [VPS3] group (110095570 [VPS3], 110116658 [VPS8], 110108176 [VPS11], 110114087 [VPS16], 110111410 [VPS18], 110106348 [VPS33A])
* S-Adenosyl-L-methionine -> 110099856 [DNMT3]
* 110099856 [DNMT3] -| 110099499 [DUSP2S] (indirect effect)
* 110112546 [PQLC2] ... L-Arginine
* 110108176 [VPS11] group (110108176 [VPS11], 110114087 [VPS16], 110111410 [VPS18], 110106348 [VPS33A], 110111236 [VPS39], 110093496 [VPS41]) --- 110095879 [RAB7A] group (110095879 [RAB7A], 110094973 [RAB7A], 110092285 [RAB7A], 110106159 [RAB7A])

Genes:
* 110098961: sphingosine kinase 1-like [K04718; EC 2.7.1.91]
* 110106486: sphingosine kinase 1-like [K04718; EC 2.7.1.91]
* 110099778: sphingosine kinase 2-like isoform X1 [K04718; EC 2.7.1.91]
* 110096934: mitogen-activated protein kinase kinase 6 isoform X1 [K04368; EC 2.7.12.2]
* 110097283: mitogen-activated protein kinase kinase 6 [K04368; EC 2.7.12.2]
* 110099856: uncharacterized protein LOC110099856 [K17398; EC 2.1.1.37]
* 110100807: calcium-transporting ATPase 3, endoplasmic reticulum-type [K05853; EC 7.2.2.10]
* 110099499: protein-tyrosine-phosphatase IBR5 [K04459; EC 3.1.3.16, 3.1.3.48]
* 110107120: phospholipid-transporting ATPase 1 [K14802; EC 7.6.2.1]
* 110108660: phospholipid-transporting ATPase 1 [K14802; EC 7.6.2.1]
* 110107121: phospholipid-transporting ATPase 1-like [K14802; EC 7.6.2.1]
* 110105226: phospholipid-transporting ATPase 3 [K14802; EC 7.6.2.1]
* 110102901: phospholipid-transporting ATPase 1 [K14802; EC 7.6.2.1]
* 110115332: ALA-interacting subunit 3 [K26935]
* 110103423: putative ALA-interacting subunit 2 [K26935]
* 110098442: ALA-interacting subunit 3 isoform X1 [K26935]
* 110116167: ALA-interacting subunit 3-like [K26935]
* 110106047: rac-like GTP-binding protein 5 [K04392]
* 110112855: rac-like GTP-binding protein 5 [K04392]
* 110113870: rac-like GTP-binding protein 2 [K04392]
* 110112171: rac-like GTP-binding protein 5 [K04392]
* 110115341: rac-like GTP-binding protein 3 [K04392]
* 110095808: rac-like GTP-binding protein 5 [K04392]
* 110113754: rac-like GTP-binding protein ARAC4 [K04392]
* 110104989: calreticulin [K08057]
* 110096951: calreticulin-3-like [K08057]
* 110101117: calreticulin [K08057]
* 110113980: calreticulin-3-like isoform X1 [K08057]
* 110092817: ras-related protein Rab5A [K07889]
* 110112640: ras-related protein RHN1 [K07889]
* 110095570: vacuolar sorting protein 3 [K20177]
* 110116658: vacuolar protein sorting-associated protein 8 homolog isoform X1 [K20178]
* 110108176: vacuolar protein-sorting-associated protein 11 homolog isoform X1 [K20179]
* 110114087: protein VACUOLELESS1 [K20180]
* 110111410: vacuolar sorting protein 18 isoform X1 [K20181]
* 110106348: vacuolar protein-sorting-associated protein 33 homolog isoform X1 [K20182]
* 110111236: vacuolar sorting protein 39 [K20183]
* 110093496: vacuolar protein sorting-associated protein 41 homolog isoform X1 [K20184]
* 110095879: ras-related protein Rab7 [K07897; EC 3.6.5.2]
* 110094973: ras-related protein Rab7-like [K07897; EC 3.6.5.2]
* 110092285: ras-related protein Rab7-like isoform X1 [K07897; EC 3.6.5.2]
* 110106159: ras-related protein Rab7 isoform X1 [K07897; EC 3.6.5.2]
* 110112546: probable vacuolar amino acid transporter YPQ1 [K23678]
* 110095629: arginase 1, mitochondrial [K01476; EC 3.5.3.1]
* 110094662: cytochrome b-c1 complex subunit Rieske-4, mitochondrial isoform X1 [K00411; EC 7.1.1.8]
* 110094067: triacylglycerol lipase 2 isoform X1 [K01052; EC 3.1.1.13]
* 110116383: triacylglycerol lipase 1 isoform X1 [K01052; EC 3.1.1.13]
